Gluconeogenesis in Nocardioides zeae

Class: Carbohydrate biosynthesis. Proteins placed by automatic annotation (unreviewed entries).

Member: phosphoenolpyruvate carboxykinase (GTP) (EC 4.1.1.32). Genes: pckG (G3T38_06430, A0A6P0HGS0), pckG (G3T38_18350, A0A6P0HPR6)
  oxaloacetate + GTP = phosphoenolpyruvate + GDP + CO2 [RHEA:10388]
Member: fructose-bisphosphatase (EC 3.1.3.11). Genes: glpX (G3T38_11950, A0A6P0HJU0)
  beta-D-fructose 1,6-bisphosphate + H2O = beta-D-fructose 6-phosphate + phosphate [RHEA:11064]
Member: glucose-6-phosphate isomerase (EC 5.3.1.9). Genes: pgi (G3T38_08585, A0A6P0HI66)
  alpha-D-glucose 6-phosphate = beta-D-fructose 6-phosphate [RHEA:11816]
Member: triose-phosphate isomerase (EC 5.3.1.1). Genes: tpiA (G3T38_08560, A0A6P0HI35)
  D-glyceraldehyde 3-phosphate = dihydroxyacetone phosphate [RHEA:18585]
